One subsystem of EMBL GEMs Propionispora vibrioides DSM 13305, a genome-scale metabolic model of Propionispora vibrioides DSM 13305: 6 reactions and 7 genes.
The model file names no subsystems; reactions are grouped by the subsystem or pathway that their identifiers have in BiGG, VMH, KEGG or MetaCyc, so a group may be only a fragment of its pathway.

- Dihydroxyacetone phosphate => Methylglyoxal + Phosphate in the cytosol. Methylglyoxal synthase (EC 4.2.3.3), encoded by WP_091746319.1 or WP_091749656.1 (can also be spontaneous).
- H+ + Methylglyoxal + Nicotinamide adenine dinucleotide phosphate - reduced => Acetol + Nicotinamide adenine dinucleotide phosphate in the cytosol. Aldose reductase (methylglyoxal) (EC 1.1.1.-), encoded by WP_091744262.1 or WP_091750062.1.
- H+ + Methylglyoxal + Nicotinamide adenine dinucleotide - reduced => D-Lactaldehyde + Nicotinamide adenine dinucleotide in the cytosol. D-Lactaldehyde:NAD+ 1-oxidoreductase (EC 1.1.1.79), encoded by WP_091749221.1.
- H+ + D-Lactaldehyde + Nicotinamide adenine dinucleotide - reduced <=> (R)-Propane-1,2-diol + Nicotinamide adenine dinucleotide in the cytosol. Lacaldehyde reductase (R-propane-1,2-diol forming) (EC 1.1.1.77), no gene assigned.
- Reduced glutathione + Methylglyoxal => (R)-S-Lactoylglutathione in the cytosol. Lactoylglutathione lyase (EC 4.4.1.5), encoded by WP_091745473.1.
- H2O + (R)-S-Lactoylglutathione => Reduced glutathione + H+ + D-Lactate in the cytosol. Hydroxyacylglutathione hydrolase (EC 3.1.2.6), encoded by WP_091743564.1.

Genes: WP_091744262.1, WP_091750062.1, WP_091743564.1, WP_091749221.1, WP_091745473.1, WP_091746319.1, WP_091749656.1

Subsystem: Methylglyoxal Metabolism